L-histidine biosynthesis in Senegalimassilia faecalis

Class: Amino-acid biosynthesis. Proteins placed by automatic annotation (unreviewed entries).

Sub-pathway: L-histidine from 5-phospho-alpha-D-ribose 1-diphosphate
Step 1 of 9: ATP phosphoribosyltransferase (EC 2.4.2.17). Genes: hisZ (ET524_02755, A0A4Q2JWW8)
  1-(5-phospho-beta-D-ribosyl)-ATP + diphosphate = 5-phospho-alpha-D-ribose 1-diphosphate + ATP [RHEA:18473]
Step 2 of 9: phosphoribosyl-ATP diphosphatase (EC 3.6.1.31). Genes: ET524_07620 (A0A4Q2K247)
  1-(5-phospho-beta-D-ribosyl)-ATP + H2O = 1-(5-phospho-beta-D-ribosyl)-5'-AMP + diphosphate + H(+) [RHEA:22828]
Step 3 of 9: phosphoribosyl-AMP cyclohydrolase (EC 3.5.4.19); phosphoribosyl-ATP diphosphatase (EC 3.6.1.31). Genes: hisI (ET524_02720, A0A4Q2K2R6)
  1-(5-phospho-beta-D-ribosyl)-5'-AMP + H2O = 1-(5-phospho-beta-D-ribosyl)-5-[(5-phospho-beta-D-ribosylamino)methylideneamino]imidazole-4-carboxamide [RHEA:20049]
  1-(5-phospho-beta-D-ribosyl)-ATP + H2O = 1-(5-phospho-beta-D-ribosyl)-5'-AMP + diphosphate + H(+) [RHEA:22828]
Step 4 of 9: 1-(5-phosphoribosyl)-5-[(5-phosphoribosylamino)methylideneamino]imidazole-4-carboxamide isomerase (EC 5.3.1.16). Genes: hisA (ET524_02730, A0A4Q2K1S5)
  1-(5-phospho-beta-D-ribosyl)-5-[(5-phospho-beta-D-ribosylamino)methylideneamino]imidazole-4-carboxamide = 5-[(5-phospho-1-deoxy-D-ribulos-1-ylimino)methylamino]-1-(5-phospho-beta-D-ribosyl)imidazole-4-carboxamide [RHEA:15469]
Step 5 of 9: imidazole glycerol-phosphate synthase (EC 4.3.2.10). Genes: hisF (ET524_02725, A0A4Q2K1F0)
  5-[(5-phospho-1-deoxy-D-ribulos-1-ylimino)methylamino]-1-(5-phospho-beta-D-ribosyl)imidazole-4-carboxamide + L-glutamine = D-erythro-1-(imidazol-4-yl)glycerol 3-phosphate + 5-amino-1-(5-phospho-beta-D-ribosyl)imidazole-4-carboxamide + L-glutamate + H(+) [RHEA:24793]
Step 5 of 9: imidazole glycerol-phosphate synthase (EC 4.3.2.10); glutaminase (EC 3.5.1.2). Genes: hisH (ET524_02735, A0A4Q2JWV6)
  5-[(5-phospho-1-deoxy-D-ribulos-1-ylimino)methylamino]-1-(5-phospho-beta-D-ribosyl)imidazole-4-carboxamide + L-glutamine = D-erythro-1-(imidazol-4-yl)glycerol 3-phosphate + 5-amino-1-(5-phospho-beta-D-ribosyl)imidazole-4-carboxamide + L-glutamate + H(+) [RHEA:24793]
  L-glutamine + H2O = L-glutamate + NH4(+) [RHEA:15889]
Step 6 of 9: imidazoleglycerol-phosphate dehydratase (EC 4.2.1.19). Genes: hisB (ET524_02740, A0A4Q2JX98)
  D-erythro-1-(imidazol-4-yl)glycerol 3-phosphate = 3-(imidazol-4-yl)-2-oxopropyl phosphate + H2O [RHEA:11040]
Step 7 of 9: histidinol-phosphate transaminase (EC 2.6.1.9). Genes: hisC (ET524_02745, A0A4V1QTS9)
  L-histidinol phosphate + 2-oxoglutarate = 3-(imidazol-4-yl)-2-oxopropyl phosphate + L-glutamate [RHEA:23744]
Step 8 of 9: histidinol-phosphatase (EC 3.1.3.15). Genes: ET524_06810 (A0A4Q2K3N3)
  L-histidinol phosphate + H2O = L-histidinol + phosphate [RHEA:14465]
Step 9 of 9: histidinol dehydrogenase (EC 1.1.1.23). Genes: hisD (ET524_02750, A0A4Q2JZK1)
  L-histidinol + 2 NAD(+) + H2O = L-histidine + 2 NADH + 3 H(+) [RHEA:20641]
